Urea degradation in Vibrio parahaemolyticus

Class: Nitrogen metabolism. Proteins placed by automatic annotation (unreviewed entries).

Sub-pathway: CO(2) and NH(3) from urea (urease route)
Step 1 of 1: urease (EC 3.5.1.5). Genes: ureC (Q9FAS5), ureB (A0A142BU65)
  urea + 2 H2O + H(+) = hydrogencarbonate + 2 NH4(+) [RHEA:20557]
